MapMan bin: Lipid metabolism > glycerolipid biosynthesis > phosphatidylglycerol > CDP-diacylglycerol synthase
Species: Spirodela polyrhiza
Database: MapMan bin assignment (PLAZA 5.0)
Identifier: 5.2.7.1
Parent bin: Lipid metabolism > glycerolipid biosynthesis > phosphatidylglycerol

Genes assigned to this bin (2):
- Spipo16G0012300
- Spipo2G0035400
